Menaquinone biosynthesis in Reichenbachiella faecimaris

Class: Quinol/quinone metabolism. Proteins placed by automatic annotation (unreviewed entries).

Sub-pathway: menaquinol from 1,4-dihydroxy-2-naphthoate
Step 1 of 2: 1,4-dihydroxy-2-naphthoate polyprenyltransferase (EC 2.5.1.74). Genes: menA (SAMN04488029_1643, A0A1W2GAR3)
  an all-trans-polyprenyl diphosphate + 1,4-dihydroxy-2-naphthoate + H(+) = a 2-demethylmenaquinol + CO2 + diphosphate [RHEA:26478]
Step 2 of 2: demethylmenaquinone methyltransferase (EC 2.1.1.163). Genes: menG (SAMN04488029_2893, A0A1W2GIF3)
  a 2-demethylmenaquinol + S-adenosyl-L-methionine = a menaquinol + S-adenosyl-L-homocysteine + H(+) [RHEA:42640]

Not placed at a step:
Member: 2-succinyl-5-enolpyruvyl-6-hydroxy-3-cyclohexene-1-carboxylic-acid synthase (EC 2.2.1.9). Genes: menD (SAMN04488029_4060, A0A1W2GR43)
  isochorismate + 2-oxoglutarate + H(+) = 5-enolpyruvoyl-6-hydroxy-2-succinyl-cyclohex-3-ene-1-carboxylate + CO2 [RHEA:25593]
Member: 1,4-dihydroxy-2-naphthoyl-CoA synthase (EC 4.1.3.36). Genes: menB (SAMN04488029_4059, A0A1W2GR87)
  2-succinylbenzoyl-CoA + H(+) = 1,4-dihydroxy-2-naphthoyl-CoA + H2O [RHEA:26562]
